A KEGG organism pathway
Organism: Veillonella rodentium (Prokaryotes > Bacteria > other Bacillota > Veillonella)
The steps and any description are KEGG's general ones. This genome's genes are matched to them by orthology.

[Genes]
mfd (44547418_01442): Transcription-repair-coupling factor [K03723; EC 5.6.2.4]
uvrA (44547418_00730): Excinuclease ABC subunit A [K03701]
uvrB (44547418_00729): Excinuclease ABC subunit B [K03702]
uvrC (44547418_00731): Excinuclease ABC subunit C [K03703]
pcrA_2 (44547418_01725): ATP-dependent DNA helicase pcrA [K03657; EC 5.6.2.4]
pcrA_1 (44547418_01011): ATP-dependent DNA helicase pcrA [K03657; EC 5.6.2.4]
ligA (44547418_01010): DNA ligase [K01972; EC 6.5.1.2]

Name of this pathway: Nucleotide excision repair - Veillonella rodentium
KEGG pathway vrm03420
Class: Genetic Information Processing > Replication and repair
